Organism: Bos taurus

Receptors in cell-cell communication lists:
1. DSC1 (Desmocollin-1): listed by ConnectomeDB2025; inferred from the human pair; PMID 27298358
2. DSC2 (Desmocollin-2 (Fragment)): listed by ConnectomeDB2025; inferred from the human pair; PMID 27298358
3. [this ligand]: listed by ConnectomeDB2025; inferred from the human pair; PMID 21098030

Ligand: DSG3